# Cell cycle organisation > germline development > embryogenesis

Organism: Oryza sativa ssp. japonica
Source: MapMan bin assignment (PLAZA 5.0)

Cell cycle organisation > germline development > embryogenesis > regulatory factor (GEX1) (2):
- LOC4344223 (protein GAMETE EXPRESSED 1)
- LOC4347181 (protein GAMETE EXPRESSED 1)

Cell cycle organisation > germline development > embryogenesis > regulatory factor (GEX3) (1):
LOC4324210

Cell cycle organisation > germline development > embryogenesis > regulatory factor (GCD1) (1):
LOC4327965

Cell cycle organisation > germline development > embryogenesis > E3 ubiquitin protein ligase (RHF) (1):
- LOC4334369 (E3 ubiquitin-protein ligase RHF2A)

Identifier: 13.7.4
Parent bin: Cell cycle organisation > germline development
Child terms with annotated genes: Cell cycle organisation > germline development > embryogenesis > regulatory factor (GEX1) (2); Cell cycle organisation > germline development > embryogenesis > regulatory factor (GEX3) (1); Cell cycle organisation > germline development > embryogenesis > regulatory factor (GCD1) (1); Cell cycle organisation > germline development > embryogenesis > E3 ubiquitin protein ligase (RHF) (1)
